Lipopolysaccharide Biosynthesis / Recycling in Cupriavidus basilensis 4G11
Subsystem of EMBL GEMs Cupriavidus basilensis 4G11, a genome-scale metabolic model of Cupriavidus basilensis 4G11. It holds 42 reactions and 34 genes.
The model file names no subsystems; reactions are grouped by the subsystem or pathway that their identifiers have in BiGG, VMH, KEGG or MetaCyc, so a group may be only a fragment of its pathway.

1. 3-deoxy -D-manno-octulosonic -acid 8-phosphate synthase, EC 2.5.1.55
   D-Arabinose 5-phosphate + H2O + Phosphoenolpyruvate -> 3-Deoxy-D-manno-octulosonate 8-phosphate + Phosphate  (cytosol)
   Genes: WP_043344928.1

2. 3-deoxy-manno-octulosonate-8-phosphatase, EC 3.1.3.45
   H2O + 3-Deoxy-D-manno-octulosonate 8-phosphate -> 3-Deoxy-D-manno-2-octulosonate + Phosphate  (cytosol)

3. 3-deoxy-manno-octulosonate cytidylyltransferase, EC 2.7.7.38
   CTP + 3-Deoxy-D-manno-2-octulosonate -> CMP-3-deoxy-D-manno-octulosonate + Diphosphate  (cytosol)
   Genes: WP_043344044.1 or WP_043348689.1

4. 3-deoxy-D-manno-octulosonic acid transferase, EC 2.4.99.12
   CMP-3-deoxy-D-manno-octulosonate + 2,3,2'3'-Tetrakis(beta-hydroxymyristoyl)-D-glucosaminyl-1,6-beta-D-glucosamine 1,4'-bisphosphate -> CMP + H+ + KDO-lipid IV(A)  (cytosol)
   Genes: WP_043348631.1

5. 3-deoxy-D-manno-octulosonic acid transferase, EC 2.4.99.13
   CMP-3-deoxy-D-manno-octulosonate + KDO-lipid IV(A) -> CMP + H+ + KDO(2)-lipid IV(A)  (cytosol)
   Genes: WP_043348631.1

6. Endotoxin Synthesis (lauroyl transferase), EC 2.3.1.241
   Dodecanoyl-ACP (n-C12:0ACP) + KDO(2)-lipid IV(A) -> Acyl carrier protein + KDO(2)-lipid IV(A) with laurate  (cytosol)
   Genes: WP_043343101.1 or WP_043344124.1

7. UDP-N-acetylglucosamine acyltransferase, EC 2.3.1.129
   (R)-3-Hydroxytetradecanoyl-[acyl-carrier protein] + UDP-N-acetyl-D-glucosamine <-> Acyl carrier protein + UDP-3-O-(3-hydroxytetradecanoyl)-N-acetylglucosamine  (cytosol)
   Genes: WP_043346932.1 or (acpP and WP_043346932.1)

8. UDP-3-O-acetylglucosamine deacetylase, EC 3.5.1.108
   H2O + UDP-3-O-(3-hydroxytetradecanoyl)-N-acetylglucosamine -> Acetate + UDP-3-O-(3-hydroxytetradecanoyl)-D-glucosamine  (cytosol)
   Genes: WP_043349791.1

9. UDP-3-O-(3-hydroxymyristoyl)glucosamine acyltransferase, EC 2.3.1.191
   (R)-3-Hydroxytetradecanoyl-[acyl-carrier protein] + UDP-3-O-(3-hydroxytetradecanoyl)-D-glucosamine -> Acyl carrier protein + H+ + UDP-2,3-bis(3-hydroxytetradecanoyl)glucosamine  (cytosol)
   Genes: WP_043346936.1

10. Lipid A disaccaride synthase, EC 2.4.1.182
   2,3-Bis(3-hydroxytetradecanoyl)-beta-D-glucosaminyl 1-phosphate + UDP-2,3-bis(3-hydroxytetradecanoyl)glucosamine -> H+ + Lipid A Disaccharide + UDP  (cytosol)
   Genes: WP_043346931.1

11. Tetraacyldisaccharide 4'kinase, EC 2.7.1.130
   ATP + Lipid A Disaccharide -> ADP + H+ + 2,3,2'3'-Tetrakis(beta-hydroxymyristoyl)-D-glucosaminyl-1,6-beta-D-glucosamine 1,4'-bisphosphate  (cytosol)
   Genes: WP_043344049.1

12. UDP-sugar hydrolase, EC 3.6.1.54
   H2O + UDP-2,3-bis(3-hydroxytetradecanoyl)glucosamine -> 2 H+ + 2,3-Bis(3-hydroxytetradecanoyl)-beta-D-glucosaminyl 1-phosphate + UMP  (cytosol)
   Genes: WP_043344705.1 or WP_043344960.1

13. Endotoxin Synthesis (myristoyl transferase), EC 2.3.1.243
   KDO(2)-lipid IV(A) with laurate + Myristoyl-ACP (n-C14:0ACP) -> Acyl carrier protein + KDO(2)-lipid (A)  (cytosol)

14. Heptosyltransferase I (LPS core synthesis), EC 2.4
   ADP-L-glycero-D-manno-heptose + KDO(2)-lipid (A) -> ADP + H+ + Heptosyl-kdo2-lipidA  (cytosol)
   Genes: WP_043348633.1

15. Heptosyltransferase II (LPS core synthesis), EC 2
   ADP-L-glycero-D-manno-heptose + Heptosyl-kdo2-lipidA -> ADP + H+ + Heptosyl-heptosyl-kdo2-lipidA  (cytosol)
   Genes: WP_043343924.1

16. Glucosyltransferase (LPS core synthesis) (glucosyl-(1->4Hep1)-heptosyl-(1->3)-heptosyl-(1->5)-kdo2-lipidA)
   Heptosyl-heptosyl-kdo2-lipidA + UDPglucose -> H+ + UDP + Glucosyl-heptosyl-heptosyl-kdo2-lipidA  (cytosol)
   Genes: WP_043344537.1

17. Heptosyltransferase (LPS core synthesis) (heptosyl-(1->3Hep2)-glucosyl-(1->4Hep1)-heptosyl-(1->3)-heptosyl-(1->5)-kdo2-lipidA)
   ADP-L-glycero-D-manno-heptose + Glucosyl-heptosyl-heptosyl-kdo2-lipidA -> ADP + H+ + Heptosyl-glucosyl-heptosyl-heptosyl-kdo2-lipidA  (cytosol)

18. Geobacter metallireucens modelified lipid A transport via ABC system (periplasm)
   ATP [cytosol] + H2O [cytosol] + Heptosyl-glucosyl-heptosyl-heptosyl-kdo2-lipidA [cytosol] -> ADP [cytosol] + H+ [cytosol] + Phosphate [cytosol] + Heptosyl-glucosyl-heptosyl-heptosyl-kdo2-lipidA [periplasm]
   Genes: WP_043344465.1

19. 4-amino-4-deoxy-L-arabinotransferase (LPS lipid A modification, periplasmic face of membrane))
   Undecaprenyl phosphate-4-amino-4-deoxy-L-arabinose + Heptosyl-glucosyl-heptosyl-heptosyl-kdo2-lipidA -> Undecaprenyl phosphate + 4-Amino-4-deoxy-L-arabinose modified core oligosaccharide lipid A (G. metallireducens, variant 1)  (periplasm)
   Genes: WP_043355624.1

20. G. metallireducens core lipid A transport via ABC system (periplasm to extracellular)
   ATP [cytosol] + H2O [cytosol] + 4-Amino-4-deoxy-L-arabinose modified core oligosaccharide lipid A (G. metallireducens, variant 1) [periplasm] -> ADP [cytosol] + H+ [cytosol] + Phosphate [cytosol] + 4-Amino-4-deoxy-L-arabinose modified core oligosaccharide lipid A (G. metallireducens, variant 1) [extracellular space]

21. Undecaprenyl phosphate transport (cytoplasm to periplasm)
   Undecaprenyl phosphate [periplasm] -> Undecaprenyl phosphate [cytosol]

22. Galactosyltransferase LPS O antigen biosynthesis
   Undecaprenyl phosphate + UDPgalactose -> UMP + Undecaprenyl-diphosphate-galactose  (cytosol)

23. Rhamnosyl transferase LPS O antigen biosynthesis
   DTDP-L-rhamnose + Undecaprenyl-diphosphate-galactose -> DTDP + H+ + Undecaprenyl-diphosphate-galactose-rhamnose  (cytosol)

24. Mannosyl transferase LPS O antigen biosynthesis
   GDP-D-mannose + Undecaprenyl-diphosphate-galactose-rhamnose -> GDP + H+ + Undecaprenyl-diphosphate-galactose-rhamnose-mannose  (cytosol)

25. Abequosyl transferase LPS O antigen biosynthesis
   Undecaprenyl-diphosphate-galactose-rhamnose-mannose + CDP-abequose -> CDP + H+ + Undecaprenyl diphosphate galactose-rhamnose-mannose-abequose  (cytosol)

26. Undecaprenyl phosphate-L-Ara4FN transferase
   Undecaprenyl phosphate + Uridine 5''-diphospho-{beta}-4-deoxy-4-formamido-L-arabinose -> Undecaprenyl phosphate-4-amino-4-formyl-L-arabinose + UDP  (cytosol)
   Genes: WP_043344394.1 or WP_043355630.1

27. Undecaprenyl phosphate-L-Ara4FN formylase
   H2O + Undecaprenyl phosphate-4-amino-4-formyl-L-arabinose -> Formate + Undecaprenyl phosphate-4-amino-4-deoxy-L-arabinose  (cytosol)
   Genes: WP_043355637.1

28. Transport (cytoplasm to periplasm)
   Undecaprenyl phosphate-4-amino-4-deoxy-L-arabinose [cytosol] -> Undecaprenyl phosphate-4-amino-4-deoxy-L-arabinose [periplasm]

29. Lipid A transport via ABC system (periplasm)
   ATP [cytosol] + H2O [cytosol] + KDO(2)-lipid (A) [cytosol] -> ADP [cytosol] + H+ [cytosol] + Phosphate [cytosol] + KDO(2)-lipid (A) [periplasm]
   Genes: WP_043344465.1 or WP_043344540.1

30. Lipid A transport via vector (periplasm to extracellular)
   KDO(2)-lipid (A) [periplasm] -> KDO(2)-lipid (A) [extracellular space]

31. Endotoxin Synthesis (palmitoleoyl ACP)
   Cis-hexadec-9-enoyl-[acyl-carrier protein] (n-C16:1) + KDO(2)-lipid IV(A) -> Acyl carrier protein + KDO(2)-lipid IV(A) with palmitoleoyl  (cytosol)
   Genes: WP_043343101.1 or WP_043343102.1 or WP_043344124.1

32. Endotoxin Synthesis (myristoyl transferase)
   KDO(2)-lipid IV(A) with palmitoleoyl + Myristoyl-ACP (n-C14:0ACP) -> Acyl carrier protein + Cold adapted KDO(2)-lipid (A)  (cytosol)

33. Lipid (cold) A transport via ABC system (periplasm)
   ATP [cytosol] + H2O [cytosol] + Cold adapted KDO(2)-lipid (A) [cytosol] -> ADP [cytosol] + H+ [cytosol] + Phosphate [cytosol] + Cold adapted KDO(2)-lipid (A) [periplasm]
   Genes: WP_043344540.1

34. Cold lipid A transport via vector (periplasm to extracellular)
   Cold adapted KDO(2)-lipid (A) [periplasm] -> Cold adapted KDO(2)-lipid (A) [extracellular space]

35. Sedoheptulose 7-phosphate isomerase, EC 5.3.1.28
   Sedoheptulose 7-phosphate -> D-Glycero-D-manno-heptose 7-phosphate  (cytosol)
   Genes: WP_043344915.1 or WP_043350515.1

36. D-glycero-D-manno-heptose 7-phosphate kinase
   ATP + D-Glycero-D-manno-heptose 7-phosphate -> ADP + D-Glycero-D-manno-heptose 1,7-bisphosphate + H+  (cytosol)
   Genes: WP_043342840.1 or WP_052494446.1 or WP_052494643.1

37. D-glycero-D-manno-heptose 1,7-bisphosphate phosphatase
   D-Glycero-D-manno-heptose 1,7-bisphosphate + H2O -> D-Glycero-D-manno-heptose 1-phosphate + Phosphate  (cytosol)

38. D-glycero-D-manno-hepose 1-phosphate adenyltransferase, EC 2.7.7.70
   ATP + D-Glycero-D-manno-heptose 1-phosphate + H+ -> ADP-D-glycero-D-manno-heptose + Diphosphate  (cytosol)
   Genes: WP_043342840.1 or WP_052494446.1 or WP_052494643.1

39. ADP-D-glycero-D-manno-heptose epimerase, EC 5.1.3.20
   ADP-D-glycero-D-manno-heptose -> ADP-L-glycero-D-manno-heptose  (cytosol)
   Genes: WP_043344493.1

40. UDP-glucuronate C-4'' decarboxylase, EC 1.1.1.305
   NAD+ + UDP-D-glucuronate -> CO2 + NADH + UDP-4-keto-pyranose  (cytosol)
   Genes: WP_043355634.1 or F7R26_RS27265

41. UDP-4''-ketopentose:UDP-4-amino-4-deoxy-L-arabinose aminotransferase, EC 2.6.1.87
   L-Glutamate + UDP-4-keto-pyranose <-> 2-Oxoglutarate + Uridine 5''-diphospho-{beta}-4-deoxy-4-amino-L-arabinose  (cytosol)
   Genes: WP_043348662.1 or WP_043355627.1

42. UDP-L-Ara4N formyltransferase, EC 2.1.2.13
   10-Formyltetrahydrofolate + Uridine 5''-diphospho-{beta}-4-deoxy-4-amino-L-arabinose -> H+ + 5,6,7,8-Tetrahydrofolate + Uridine 5''-diphospho-{beta}-4-deoxy-4-formamido-L-arabinose  (cytosol)
   Genes: WP_043355634.1